Polyketide sugar unit biosynthesis - Dyadobacter sandarakinus
KEGG pathway dsn00523
Organism: Dyadobacter sandarakinus (Prokaryotes > Bacteria > Bacteroidota > Dyadobacter)
Projected from a reference pathway through KEGG orthologs, so not all of it need apply to this organism.
Only part of this genome's gene assignments is listed here.
Class: Metabolism > Metabolism of terpenoids and polyketides

dTDP-L-Rha biosynthesis, Glc-1P => dTDP-L-Rha (module M00793, complete in this genome):
1. D-Glucose 1-phosphate => dTDP-glucose. dTTP + D-Glucose 1-phosphate <=> Diphosphate + dTDP-glucose (R02328, EC 2.7.7.24). Catalysed by glucose-1-phosphate thymidylyltransferase: rfbA (HWI92_23255).
2. dTDP-glucose => dTDP-4-oxo-6-deoxy-D-glucose. dTDP-glucose <=> dTDP-4-oxo-6-deoxy-D-glucose + H2O (R06513, EC 4.2.1.46). Catalysed by dTDP-glucose 4,6-dehydratase: HWI92_14215, rfbB (HWI92_23260).
3. dTDP-4-oxo-6-deoxy-D-glucose <=> dTDP-4-dehydro-beta-L-rhamnose (R06514, EC 5.1.3.13). Catalysed by dTDP-4-dehydrorhamnose 3,5-epimerase: rfbC (HWI92_14015).
4. dTDP-4-dehydro-beta-L-rhamnose => dTDP-L-rhamnose. dTDP-L-rhamnose + NADP+ <=> dTDP-4-dehydro-beta-L-rhamnose + NADPH + H+ (R02777, EC 1.1.1.133). Catalysed by dTDP-4-dehydrorhamnose reductase: rfbD (HWI92_00220), HWI92_21915.

Further reactions:
dTDP-6-deoxy-beta-L-talose <=> dTDP-L-rhamnose (R10279, EC 5.1.3.25). Catalysed by dTDP-L-rhamnose 4-epimerase: HWI92_04915.

Modules complete in this genome:
dTDP-L-Rha biosynthesis, Glc-1P => dTDP-L-Rha (M00793)
